Organism: Glacieibacterium arshaanense. Proteins placed by automatic annotation (unreviewed entries).

Member: aldose 1-epimerase (EC 5.1.3.3). Genes: EUV02_02795 (A0A4Y9EQS9)
  alpha-D-glucose = beta-D-glucose [RHEA:10264]

Pathway: hexose metabolism (carbohydrate metabolism) in Glacieibacterium arshaanense.
